Organism: Amborella trichopoda
Source: MapMan bin assignment (PLAZA 5.0)

Protein (2):
ATR0743G103, ATR0787G175

Protein (3):
ATR0580G332, ATR0665G417, ATR0767G196

MapMan bin: Cell cycle organisation > organellar DNA replication > single-stranded DNA (ssDNA) maintenance
Identifier: 13.5.5
Parent bin: Cell cycle organisation > organellar DNA replication
Child terms with annotated genes: Cell cycle organisation > organellar DNA replication > single-stranded DNA (ssDNA) maintenance > ssDNA-binding protein (SSB) (2); Cell cycle organisation > organellar DNA replication > single-stranded DNA (ssDNA) maintenance > ssDNA-binding protein (OSB) (3)
